Phosphatidylglycerol biosynthesis in Aquipseudomonas ullengensis

Class: Phospholipid metabolism. Proteins placed by automatic annotation (unreviewed entries).

Sub-pathway: phosphatidylglycerol from CDP-diacylglycerol
Step 2 of 2: phosphatidylglycerophosphatase (EC 3.1.3.27). Genes: H3H51_09780 (A0A7W4LLD4)
  a 1,2-diacyl-sn-glycero-3-phospho-(1'-sn-glycero-3'-phosphate) + H2O = a 1,2-diacyl-sn-glycero-3-phospho-(1'-sn-glycerol) + phosphate [RHEA:33751]
